Organism: Enterococcus florum. Proteins placed by automatic annotation (unreviewed entries).

Sub-pathway: UMP from uracil
Step 1 of 1: uracil phosphoribosyltransferase (EC 2.4.2.9). Genes: upp (NRIC_30030, A0A4P5PHJ0)
  UMP + diphosphate = 5-phospho-alpha-D-ribose 1-diphosphate + uracil [RHEA:13017]

Sub-pathway: UMP from uridine
Step 1 of 1: uridine/cytidine kinase (EC 2.7.1.48). Genes: udk (NRIC_19910, A0A4P5P8E0)
  cytidine + ATP = CMP + ADP + H(+) [RHEA:24674]
  uridine + ATP = UMP + ADP + H(+) [RHEA:16825]

Pathway: UMP biosynthesis via salvage pathway (pyrimidine metabolism) in Enterococcus florum.
